S-adenosyl-L-methionine biosynthesis in Ensifer oleiphilus

Class: Amino-acid biosynthesis. Proteins placed by automatic annotation (unreviewed entries).

Other members. Genes: HT585_01735 (A0A7Y6UKY7)
